MapMan bin: Cell cycle organisation > cytokinesis > cell-plate formation > SNARE cell-plate vesicle fusion complex
Species: Triticum aestivum
Database: MapMan bin assignment (PLAZA 5.0)
Identifier: 13.4.2.3
Parent bin: Cell cycle organisation > cytokinesis > cell-plate formation
Child terms with annotated genes: Cell cycle organisation > cytokinesis > cell-plate formation > SNARE cell-plate vesicle fusion complex > Qa-SNARE component KNOLLE (3); Cell cycle organisation > cytokinesis > cell-plate formation > SNARE cell-plate vesicle fusion complex > Qb-SNARE component NPSN11 (3); Cell cycle organisation > cytokinesis > cell-plate formation > SNARE cell-plate vesicle fusion complex > Qc-SNARE component SYP71 (6); Cell cycle organisation > cytokinesis > cell-plate formation > SNARE cell-plate vesicle fusion complex > R-SNARE component VAMP721/VAMP722 (9)

Cell cycle organisation > cytokinesis > cell-plate formation > SNARE cell-plate vesicle fusion complex > Qa-SNARE component KNOLLE (3):
LOC123086944, LOC123091032, LOC123096037

Cell cycle organisation > cytokinesis > cell-plate formation > SNARE cell-plate vesicle fusion complex > Qb-SNARE component NPSN11 (3):
LOC101290615, LOC123156394, LOC123164158

Cell cycle organisation > cytokinesis > cell-plate formation > SNARE cell-plate vesicle fusion complex > Qc-SNARE component SYP71 (6):
- LOC123067018 (syntaxin-71)
- LOC123116092 (syntaxin-71)
- LOC123121329 (syntaxin-71)
- LOC123144463 (syntaxin-71)
- LOC123182968 (syntaxin-71)
- TraesCS1D03G0486600

Cell cycle organisation > cytokinesis > cell-plate formation > SNARE cell-plate vesicle fusion complex > R-SNARE component VAMP721/VAMP722 (9):
- LOC123119024 (vesicle-associated membrane protein 721)
- LOC123113791 (vesicle-associated membrane protein 721)
- LOC123101923 (vesicle-associated membrane protein 721)
- LOC123069452 (uncharacterized LOC123069452)
- LOC123081585 (putative vesicle-associated membrane protein 726)
- TraesCS5D03G1016800
- LOC123105493 (vesicle-associated membrane protein 721)
- LOC123100276 (putative vesicle-associated membrane protein 726)
- LOC123093268 (putative vesicle-associated membrane protein 726)
